Organism: Ananas comosus
Source: MapMan bin assignment (PLAZA 5.0)

Genes assigned to this bin (1):
- LOC109723759 (INO80 complex subunit C)

MapMan bin: Chromatin organisation > nucleosome remodeling > INO80 chromatin remodeling complex > component IES6
Identifier: 12.4.3.4
Parent bin: Chromatin organisation > nucleosome remodeling > INO80 chromatin remodeling complex
